Taurine and hypotaurine metabolism - Bordetella pertussis 137
KEGG pathway bpeu00430
Organism: Bordetella pertussis 137 (Prokaryotes > Bacteria > Betaproteobacteria > Bordetella)
The steps and any description are KEGG's general ones. This genome's genes are matched to them by orthology.
Class: Metabolism > Metabolism of other amino acids

## Phosphate acetyltransferase-acetate kinase pathway, acetyl-CoA => acetate (module M00579, complete in this genome)
(1) Acetyl-CoA <=> Acetyl phosphate. Acetyl-CoA + Orthophosphate <=> CoA + Acetyl phosphate (R00230, EC 2.3.1.8). Catalysed by phosphate acetyltransferase: Q425_9410.
(2) Acetyl phosphate <=> Acetate. ATP + Acetate <=> ADP + Acetyl phosphate (R00315, EC 2.7.2.1). Catalysed by acetate kinase: ackA (Q425_9400).

## Further reactions
Taurine => 5-L-Glutamyl-taurine. (5-L-Glutamyl)-peptide + Taurine <=> Peptide + 5-L-Glutamyl-taurine (R01687, EC 2.3.2.2). Catalysed by gamma-glutamyltranspeptidase / glutathione hydrolase: Q425_11400, Q425_30320, ggt (Q425_36740).
Taurine + Pyruvate <=> Sulfoacetaldehyde + L-Alanine (R05652, EC 2.6.1.77). Catalysed by taurine-pyruvate aminotransferase: Q425_33090.

## Modules complete in this genome
Phosphate acetyltransferase-acetate kinase pathway, acetyl-CoA => acetate (M00579)
